Organism: Kordia SMS9, genome GCF_003352465.1 (Bacteroidota); 7 of 12 orthologous groups of one pathway present.

- ribA, GTP cyclohydrolase II (COG0807; EC 3.5.4.25): KORDIASMS9_RS11915 (WP_114903052.1, 208 aa), KORDIASMS9_RS14860 (WP_114903601.1, 382 aa)
  GTP + 4 H2O = 2,5-diamino-6-hydroxy-4-(5-phosphoribosylamino)-pyrimidine + formate + 2 phosphate + 3 H(+)
- RibD1, Diaminohydroxyphosphoribosylaminopyrimidine deaminase (COG0117; EC 3.5.4.26): KORDIASMS9_RS15415 (WP_240321060.1, 348 aa)
  2,5-diamino-6-hydroxy-4-(5-phosphoribosylamino)-pyrimidine + H2O + H(+) = 5-amino-6-(5-phospho-D-ribosylamino)uracil + NH4(+)
- RibD2, 5-amino-6-(5-phosphoribosylamino)uracil reductase (COG1985; EC 1.1.1.193): KORDIASMS9_RS15415 (WP_240321060.1, 348 aa)
  5-amino-6-(5-phospho-D-ribitylamino)uracil + NADP(+) = 5-amino-6-(5-phospho-D-ribosylamino)uracil + NADPH + H(+)
- RibB, 3,4-dihydroxy-2-butanone 4-phosphate synthase (COG0108; EC 4.1.99.12): KORDIASMS9_RS14860 (WP_114903601.1, 382 aa)
  D-ribulose 5-phosphate = (2S)-2-hydroxy-3-oxobutyl phosphate + formate + H(+)
- RibE, 6,7-dimethyl-8-ribityllumazine synthase (COG0054; EC 2.5.1.78): KORDIASMS9_RS12700 (WP_114903191.1, 161 aa)
  (2S)-2-hydroxy-3-oxobutyl phosphate + 5-amino-6-(D-ribitylamino)uracil = 6,7-dimethyl-8-(1-D-ribityl)lumazine + phosphate + 2 H2O + H(+)
- RibC, Riboflavin synthase (COG0307; EC 2.5.1.9): KORDIASMS9_RS05175 (WP_114901820.1, 198 aa)
  2 6,7-dimethyl-8-(1-D-ribityl)lumazine + H(+) = 5-amino-6-(D-ribitylamino)uracil + riboflavin
- RibF1, FAD synthase (COG0196; EC 2.7.7.2): KORDIASMS9_RS07780 (WP_114902303.1, 310 aa)
  FMN + ATP + H(+) = FAD + diphosphate
Not found in this genome: gch3 (COG2429), ArfB (COG1402), RibCA (COG1731), RifK (COG1339), RibL (COG0615)

Pathway or system: Riboflavin/FAD biosynthesis.
